Regulon: GSMUA_Achr1G14370_001 targets
Species: Musa acuminata
Database: PlantRegMap
Method: promoter scan with the factor's binding motif, no further support

Genes with the motif in their promoter (350):
GSMUA_Achr5G01520_001 GSMUA_Achr3G28470_001 GSMUA_Achr3G02880_001 GSMUA_Achr10G18690_001 GSMUA_Achr7G24330_001 GSMUA_Achr8G06710_001 GSMUA_AchrUn_randomG09030_001 GSMUA_Achr2G11590_001 GSMUA_AchrUn_randomG22620_001 GSMUA_Achr3G09922_001 GSMUA_Achr8G33500_001 GSMUA_Achr3G17730_001 GSMUA_Achr3G22280_001 GSMUA_Achr1G17772_001 GSMUA_Achr9G27860_001 GSMUA_Achr4G31210_001 GSMUA_AchrUn_randomG15130_001 GSMUA_Achr6G17050_001 GSMUA_Achr10G14040_001 GSMUA_Achr8G23030_001 GSMUA_Achr5G14650_001 GSMUA_AchrUn_randomG13690_001 GSMUA_Achr3G12070_001 GSMUA_Achr5G05280_001 GSMUA_Achr6G00600_001
GSMUA_Achr5G07590_001 GSMUA_AchrUn_randomG16962_001 GSMUA_Achr9G01700_001 GSMUA_Achr1G12112_001 GSMUA_AchrUn_randomG20150_001 GSMUA_Achr7G11230_001 GSMUA_Achr2G15670_001 GSMUA_Achr10G11870_001 GSMUA_Achr11G04780_001 GSMUA_Achr3G22320_001 GSMUA_Achr7G17680_001 GSMUA_Achr1G07170_001 GSMUA_Achr4G14450_001 GSMUA_Achr8G18810_001 GSMUA_Achr3G18890_001 GSMUA_Achr5G28780_001 GSMUA_Achr8G08950_001 GSMUA_Achr6G10850_001 GSMUA_Achr3G18500_001 GSMUA_Achr1G16210_001 GSMUA_Achr1G07160_001 GSMUA_Achr9G04442_001 GSMUA_Achr3G24180_001 GSMUA_Achr8G28290_001 GSMUA_Achr1G07230_001
GSMUA_Achr5G12460_001 GSMUA_Achr9G17460_001 GSMUA_Achr5G18480_001 GSMUA_Achr1G23350_001 GSMUA_AchrUn_randomG19900_001 GSMUA_Achr9G02050_001 GSMUA_Achr4G23510_001 GSMUA_Achr11G19660_001 GSMUA_Achr4G05930_001 GSMUA_Achr4G02350_001 GSMUA_Achr6G12570_001 GSMUA_Achr6G27620_001 GSMUA_Achr6G18370_001 GSMUA_Achr11G19670_001 GSMUA_Achr3G22800_001 GSMUA_Achr1G06380_001 GSMUA_Achr6G11880_001 GSMUA_Achr4G02340_001 GSMUA_Achr4G11310_001 GSMUA_AchrUn_randomG06910_001 GSMUA_Achr11G08850_001 GSMUA_Achr8G25560_001 GSMUA_Achr5G03250_001 GSMUA_Achr11G23390_001 GSMUA_Achr6G06060_001
GSMUA_Achr3G18540_001 GSMUA_AchrUn_randomG28870_001 GSMUA_Achr3G22260_001 GSMUA_Achr5G18730_001 GSMUA_Achr7G19000_001 GSMUA_Achr10G19800_001 GSMUA_Achr1G06880_001 GSMUA_Achr3G26840_001 GSMUA_Achr3G10270_001 GSMUA_AchrUn_randomG10140_001 GSMUA_AchrUn_randomG15570_001 GSMUA_Achr11G03280_001 GSMUA_Achr9G21730_001 GSMUA_Achr6G25450_001 GSMUA_Achr8G11830_001 GSMUA_Achr4G01520_001 GSMUA_Achr8G01740_001 GSMUA_Achr6G32380_001 GSMUA_Achr5G03640_001 GSMUA_Achr11G03840_001 GSMUA_Achr8G34330_001 GSMUA_Achr5G03630_001 GSMUA_Achr7G04232_001 GSMUA_Achr1G14890_001 GSMUA_Achr6G13640_001
GSMUA_Achr11G05522_001 GSMUA_Achr2G00250_001 GSMUA_Achr1G19720_001 GSMUA_Achr9G19220_001 GSMUA_Achr7G00280_001 GSMUA_Achr5G04080_001 GSMUA_AchrUn_randomG17570_001 GSMUA_Achr1G06992_001 GSMUA_Achr7G19280_001 GSMUA_Achr7G25360_001 GSMUA_Achr11G12620_001 GSMUA_Achr8G27990_001 GSMUA_Achr9G04320_001 GSMUA_Achr1G28140_001 GSMUA_Achr4G21860_001 GSMUA_Achr3G15800_001 GSMUA_Achr5G01050_001 GSMUA_Achr5G12250_001 GSMUA_Achr9G19120_001 GSMUA_Achr11G05050_001 GSMUA_Achr4G22400_001 GSMUA_AchrUn_randomG15660_001 GSMUA_Achr9G11860_001 GSMUA_Achr1G06993_001 GSMUA_Achr3G22680_001
GSMUA_Achr10G24790_001 GSMUA_Achr6G12170_001 GSMUA_Achr4G10380_001 GSMUA_Achr11G24270_001 GSMUA_Achr6G34770_001 GSMUA_Achr10G25690_001 GSMUA_Achr8G30690_001 GSMUA_Achr6G02360_001 GSMUA_Achr4G33430_001 GSMUA_AchrUn_randomG15580_001 GSMUA_Achr5G24640_001 GSMUA_AchrUn_randomG05400_001 GSMUA_Achr9G22730_001 GSMUA_Achr9G08580_001 GSMUA_Achr6G32170_001 GSMUA_Achr10G09560_001 GSMUA_Achr2G22900_001 GSMUA_Achr10G15170_001 GSMUA_Achr8G13970_001 GSMUA_Achr11G25480_001 GSMUA_Achr3G26080_001 GSMUA_Achr3G21930_001 GSMUA_Achr9G08410_001 GSMUA_Achr3G32240_001 GSMUA_Achr4G18610_001
GSMUA_Achr3G09920_001 GSMUA_Achr11G05030_001 GSMUA_Achr4G22470_001 GSMUA_Achr4G27060_001 GSMUA_Achr5G00250_001 GSMUA_Achr1G12190_001 GSMUA_Achr2G19350_001 GSMUA_Achr3G22960_001 GSMUA_Achr5G05160_001 GSMUA_Achr9G13990_001 GSMUA_Achr9G01610_001 GSMUA_Achr4G00260_001 GSMUA_Achr3G08410_001 GSMUA_Achr5G25960_001 GSMUA_Achr1G09000_001 GSMUA_Achr7G27300_001 GSMUA_Achr11G15730_001 GSMUA_Achr6G01410_001 GSMUA_AchrUn_randomG07830_001 GSMUA_Achr1G01660_001 GSMUA_Achr3G30330_001 GSMUA_Achr8G28630_001 GSMUA_Achr8G31700_001 GSMUA_Achr3G09620_001 GSMUA_Achr7G24060_001
GSMUA_Achr9G02040_001 GSMUA_Achr5G12470_001 GSMUA_Achr4G27610_001 GSMUA_Achr10G09460_001 GSMUA_Achr8G22400_001 GSMUA_Achr5G16810_001 GSMUA_Achr8G05950_001 GSMUA_Achr10G04850_001 GSMUA_Achr5G27160_001 GSMUA_Achr1G07930_001 GSMUA_Achr7G20840_001 GSMUA_Achr7G17800_001 GSMUA_Achr7G02510_001 GSMUA_Achr6G06550_001 GSMUA_Achr6G20820_001 GSMUA_Achr7G18910_001 GSMUA_AchrUn_randomG13700_001 GSMUA_Achr8G26680_001 GSMUA_Achr10G19790_001 GSMUA_Achr2G17652_001 GSMUA_Achr8G06640_001 GSMUA_Achr3G01440_001 GSMUA_Achr8G07070_001 GSMUA_Achr10G25060_001 GSMUA_Achr6G29400_001
GSMUA_Achr4G23520_001 GSMUA_Achr3G07900_001 GSMUA_Achr9G08320_001 GSMUA_Achr6G09620_001 GSMUA_Achr9G13302_001 GSMUA_Achr8G27310_001 GSMUA_Achr3G14410_001 GSMUA_Achr6G13590_001 GSMUA_Achr5G02360_001 GSMUA_Achr6G31900_001 GSMUA_AchrUn_randomG18360_001 GSMUA_Achr9G23060_001 GSMUA_Achr1G14150_001 GSMUA_Achr3G19542_001 GSMUA_Achr10G18720_001 GSMUA_Achr11G13220_001 GSMUA_Achr5G16800_001 GSMUA_Achr5G00800_001 GSMUA_Achr2G16960_001 GSMUA_Achr4G18480_001 GSMUA_Achr6G01440_001 GSMUA_Achr7G15520_001 GSMUA_Achr10G00450_001 GSMUA_Achr10G24900_001 GSMUA_Achr8G28130_001
GSMUA_Achr10G10140_001 GSMUA_Achr1G14880_001 GSMUA_Achr9G07590_001 GSMUA_Achr9G08750_001 GSMUA_Achr2G12400_001 GSMUA_Achr7G04350_001 GSMUA_Achr5G15410_001 GSMUA_Achr9G05700_001 GSMUA_Achr9G15010_001 GSMUA_Achr9G10190_001 GSMUA_Achr1G25950_001 GSMUA_Achr5G09370_001 GSMUA_Achr1G07240_001 GSMUA_Achr9G08240_001 GSMUA_Achr7G20820_001 GSMUA_Achr5G08980_001 GSMUA_Achr9G30610_001 GSMUA_Achr8G30450_001 GSMUA_Achr11G11350_001 GSMUA_Achr10G26690_001 GSMUA_AchrUn_randomG25350_001 GSMUA_Achr5G08990_001 GSMUA_AchrUn_randomG26110_001 GSMUA_Achr10G20030_001 GSMUA_Achr4G06860_001
GSMUA_Achr8G06010_001 GSMUA_Achr9G23370_001 GSMUA_Achr3G26240_001 GSMUA_Achr11G07270_001 GSMUA_AchrUn_randomG01290_001 GSMUA_Achr10G09340_001 GSMUA_Achr7G05510_001 GSMUA_Achr1G11340_001 GSMUA_Achr3G13330_001 GSMUA_Achr6G14690_001 GSMUA_Achr10G07970_001 GSMUA_Achr3G15790_001 GSMUA_Achr6G35020_001 GSMUA_Achr8G24910_001 GSMUA_Achr1G06330_001 GSMUA_Achr9G25480_001 GSMUA_Achr6G15100_001 GSMUA_Achr1G08220_001 GSMUA_Achr4G19590_001 GSMUA_Achr6G06590_001 GSMUA_Achr6G02800_001 GSMUA_Achr11G03210_001 GSMUA_Achr11G08500_001 GSMUA_Achr6G06290_001 GSMUA_Achr10G16330_001
GSMUA_Achr6G04120_001 GSMUA_Achr10G26560_001 GSMUA_AchrUn_randomG27280_001 GSMUA_Achr2G17810_001 GSMUA_Achr8G23410_001 GSMUA_Achr5G05910_001 GSMUA_Achr5G23490_001 GSMUA_Achr6G09160_001 GSMUA_Achr8G10232_001 GSMUA_Achr5G18010_001 GSMUA_Achr1G26560_001 GSMUA_Achr6G14820_001 GSMUA_Achr11G05020_001 GSMUA_Achr8G24900_001 GSMUA_Achr8G10830_001 GSMUA_Achr9G24970_001 GSMUA_Achr8G29920_001 GSMUA_AchrUn_randomG23630_001 GSMUA_Achr1G00490_001 GSMUA_Achr6G31400_001 GSMUA_Achr1G21430_001 GSMUA_Achr11G15890_001 GSMUA_Achr3G29510_001 GSMUA_Achr9G01270_001 GSMUA_Achr10G13470_001
GSMUA_Achr7G11350_001 GSMUA_Achr1G17000_001 GSMUA_AchrUn_randomG17370_001 GSMUA_Achr10G04260_001 GSMUA_Achr2G02770_001 GSMUA_Achr1G25270_001 GSMUA_Achr5G27960_001 GSMUA_Achr11G08290_001 GSMUA_Achr3G12370_001 GSMUA_Achr6G12430_001 GSMUA_Achr11G10600_001 GSMUA_Achr7G03170_001 GSMUA_Achr8G08490_001 GSMUA_AchrUn_randomG05390_001 GSMUA_Achr3G11720_001 GSMUA_Achr10G18710_001 GSMUA_Achr10G09350_001 GSMUA_Achr4G26080_001 GSMUA_Achr7G15530_001 GSMUA_Achr11G20800_001 GSMUA_Achr1G00240_001 GSMUA_Achr4G31750_001 GSMUA_Achr4G04100_001 GSMUA_Achr7G18710_001 GSMUA_Achr10G07250_001
GSMUA_Achr3G22250_001 GSMUA_Achr8G20900_001 GSMUA_Achr8G07240_001 GSMUA_Achr5G18040_001 GSMUA_Achr1G10150_001 GSMUA_Achr1G00400_001 GSMUA_Achr10G30850_001 GSMUA_Achr7G20830_001 GSMUA_Achr7G22610_001 GSMUA_Achr10G23640_001 GSMUA_Achr6G29470_001 GSMUA_Achr11G10410_001 GSMUA_Achr5G21930_001 GSMUA_Achr7G05930_001 GSMUA_Achr10G02080_001 GSMUA_Achr5G16660_001 GSMUA_Achr10G05680_001 GSMUA_Achr11G11340_001 GSMUA_AchrUn_randomG23640_001 GSMUA_Achr9G30630_001 GSMUA_Achr10G06490_001 GSMUA_Achr5G16870_001 GSMUA_Achr10G16700_001 GSMUA_Achr5G06470_001 GSMUA_Achr4G28900_001
